Organism: Rhodovulum kholense. Proteins placed by automatic annotation (unreviewed entries).

Member: ethanolamine ammonia-lyase (EC 4.3.1.7). Genes: eutC (C8N38_111113, A0A8E2VI22), eutB (C8N38_111112, A0A8E2VK70)
  ethanolamine = acetaldehyde + NH4(+) [RHEA:15313]

Pathway: ethanolamine degradation (amine and polyamine degradation) in Rhodovulum kholense.
